Pathway: Carbon fixation in photosynthetic organisms - Saccharolobus shibatae
KEGG pathway sshi00710
Organism: Saccharolobus shibatae (Prokaryotes > Archaea > Thermoproteota > Saccharolobus)
Genes are placed on KEGG's reference pathway by orthology. The organism may not use every step.
Class: Metabolism > Energy metabolism

[CAM (Crassulacean acid metabolism), dark (module M00168, complete in this genome)]
(1) Phosphoenolpyruvate + CO2 => Oxaloacetate. Orthophosphate + Oxaloacetate <=> H2O + Phosphoenolpyruvate + CO2 (R00345, EC 4.1.1.31). Catalysed by phosphoenolpyruvate carboxylase: J5U23_01063.
(2) Oxaloacetate => (S)-Malate. (S)-Malate + NAD+ <=> Oxaloacetate + NADH + H+ (R00342, EC 1.1.1.37). Catalysed by malate dehydrogenase: J5U23_00908.

[Further reactions]
  3-Phospho-D-glycerate => 3-Phospho-D-glyceroyl phosphate. ATP + 3-Phospho-D-glycerate <=> ADP + 3-Phospho-D-glyceroyl phosphate (R01512, EC 2.7.2.3). Catalysed by phosphoglycerate kinase: J5U23_02851.
  3-Phospho-D-glyceroyl phosphate => D-Glyceraldehyde 3-phosphate. D-Glyceraldehyde 3-phosphate + Orthophosphate + NAD+ <=> 3-Phospho-D-glyceroyl phosphate + NADH + H+ (R01061, EC 1.2.1.59). Catalysed by glyceraldehyde-3-phosphate dehydrogenase (NAD(P)+) (phosphorylating): J5U23_02852.
  3-Phospho-D-glyceroyl phosphate => D-Glyceraldehyde 3-phosphate. D-Glyceraldehyde 3-phosphate + Orthophosphate + NADP+ <=> 3-Phospho-D-glyceroyl phosphate + NADPH + H+ (R01063, EC 1.2.1.59). Catalysed by glyceraldehyde-3-phosphate dehydrogenase (NAD(P)+) (phosphorylating): J5U23_02852.
  D-Glyceraldehyde 3-phosphate <=> Glycerone phosphate (R01015, EC 5.3.1.1). Catalysed by triosephosphate isomerase (TIM): J5U23_00901.
  D-Glyceraldehyde 3-phosphate + Glycerone phosphate => D-Fructose 1,6-bisphosphate. D-Fructose 1,6-bisphosphate <=> Glycerone phosphate + D-Glyceraldehyde 3-phosphate (R01068, EC 4.1.2.13). Catalysed by fructose-bisphosphate aldolase, class I: J5U23_00271.
  D-Fructose 6-phosphate + D-Glyceraldehyde 3-phosphate <=> D-Erythrose 4-phosphate + D-Xylulose 5-phosphate (R01067, EC 2.2.1.1). Catalysed by transketolase: J5U23_03136, J5U23_03137.
  D-Erythrose 4-phosphate + Glycerone phosphate => Sedoheptulose 1,7-bisphosphate. Sedoheptulose 1,7-bisphosphate <=> Glycerone phosphate + D-Erythrose 4-phosphate (R01829, EC 4.1.2.13). Catalysed by fructose-bisphosphate aldolase, class I: J5U23_00271.
  Sedoheptulose 7-phosphate + D-Glyceraldehyde 3-phosphate <=> D-Ribose 5-phosphate + D-Xylulose 5-phosphate (R01641, EC 2.2.1.1). Catalysed by transketolase: J5U23_03136, J5U23_03137.

[Other genes on the map]
  J5U23_02496: Ribose 5-phosphate isomerase

[Modules complete in this genome]
  CAM (Crassulacean acid metabolism), dark (M00168)
